Photosynthesis > photophosphorylation > photosystem II > photosynthetic acclimation > regulatory phosphorylation > protein kinase (STN7)
Tripterygium wilfordii, MapMan bin assignment (PLAZA 5.0)

Identifier: 1.1.1.5.1.1
Parent bin: Photosynthesis > photophosphorylation > photosystem II > photosynthetic acclimation > regulatory phosphorylation

Genes assigned to this bin (1):
- TWI31G1069
